Organism: Daucus carota
Source: MapMan bin assignment (PLAZA 5.0)

Methylthioadenosine nucleosidase (2):
DCAR_028937, DCAR_003693

Methylthioribose kinase (2):
DCAR_001652, DCAR_021982

Methylthioribose-1-phosphate isomerase (3):
DCAR_024760, DCAR_024757, DCAR_031912

Trifunctional methylthioribulose-1-phosphate dehydratase/enolase/phosphatase (2):
DCAR_020992, DCAR_013024

Acireductone dioxygenase (3):
DCAR_002369, DCAR_002370, DCAR_030685

MapMan bin: Amino acid metabolism > biosynthesis > aspartate family > aspartate-derived amino acids > methionine > salvage pathway
Identifier: 4.1.2.2.6.4
Parent bin: Amino acid metabolism > biosynthesis > aspartate family > aspartate-derived amino acids > methionine
Child terms with annotated genes: Amino acid metabolism > biosynthesis > aspartate family > aspartate-derived amino acids > methionine > salvage pathway > methylthioadenosine nucleosidase (MTN) (2); Amino acid metabolism > biosynthesis > aspartate family > aspartate-derived amino acids > methionine > salvage pathway > methylthioribose kinase (MTK) (2); Amino acid metabolism > biosynthesis > aspartate family > aspartate-derived amino acids > methionine > salvage pathway > methylthioribose-1-phosphate isomerase (MTI) (3); Amino acid metabolism > biosynthesis > aspartate family > aspartate-derived amino acids > methionine > salvage pathway > trifunctional methylthioribulose-1-phosphate dehydratase/enolase/phosphatase (DEP) (2); Amino acid metabolism > biosynthesis > aspartate family > aspartate-derived amino acids > methionine > salvage pathway > acireductone dioxygenase (ARD) (3)
